# Phytohormone action > brassinosteroid > conjugation and degradation

Organism: Actinidia chinensis
Source: MapMan bin assignment (PLAZA 5.0)

Phytohormone action > brassinosteroid > conjugation and degradation > brassinosteroid hydroxylase (CYP72B) (2):
- Actinidia26412
- Actinidia40444

Phytohormone action > brassinosteroid > conjugation and degradation > brassinosteroid acyltransferase (PIZZA) (1):
Actinidia14117

Identifier: 11.3.3
Parent bin: Phytohormone action > brassinosteroid
Child terms with annotated genes: Phytohormone action > brassinosteroid > conjugation and degradation > brassinosteroid hydroxylase (CYP72B) (2); Phytohormone action > brassinosteroid > conjugation and degradation > brassinosteroid acyltransferase (PIZZA) (1)
